D-Glutamine and D-Glutamate Metabolism (SMP0382060)

Organism: Brachyspira pilosicoli B2904
Category: Metabolite Pathway / Metabolic
Propagated by homology from SMP0000792

Summary
L-Glutamine is transported into the cytoplasm through a glutamine ABC transporter. Once inside, L-glutamine is metabolized with glutaminase to produce an L-glutamic acid. This process can be reversed through a glutamine synthetase resulting in L-glutamine. L-glutamic acid can also be transported into the cytoplasm through various methods: a glutamate/aspartate:H+ symporter GltP, a glutamate:sodium symporter, or a glutamate/aspartate ABC transporter. L-Glutamic acid can proceed to L-glutamate metabolism or it can undergo a reversible reaction through a glutamate racemase resulting in D-glutamic acid. This compound can also be obtained from D-glutamine interacting with a glutaminase. D-Glutamic acid reacts with UDP-N-acetylmuramoyl-L-alanine through an ATP-driven UDP-N-acetylmuramoylalanine-D-glutamate ligase resulting in a UDP-N-acetylmuramoyl-L-alanyl-D-glutamate which is then integrated into peptidoglycan biosynthesis. UDP-N-acetylmuramoyl-L-alanine comes from the amino sugar and nucleotide sugar metabolism product, UDP-N-acetylmuraminate which reacts with L-alanine through an ATP-driven UDP-N-acetylmuramate-L-alanine ligase.

Proteins
ABC transporter; Sodium/glutamate symporter; UDP-N-acetylmuramoylalanine--D-glutamate ligase; Glutamine synthetase; Glutamate racemase; UDP-N-acetylmuramate--L-alanine ligase; Amino acid ABC transporter permease

Genes in the diagram
gltS, murD, murI, murC, hisM

Compounds and other labels in the diagram
ABC Transporter; Adenosine diphosphate; Adenosine tetraphosphate; Adenosine triphosphate; Amino acid; Ammonia; Ammonium; D-Glutamic acid; D-Glutamine; Hydrogen Ion; L-Alanine; L-Glutamic acid; L-Glutamine; Phosphate; Protein; Sodium; UDP-N-acetylmuraminate; UDP-N-acetylmuramoyl-L-alanine; UDP-N-acetylmuramoyl-L-alanyl-D-glutamate; UDP-N-acetylmuramoylalanine--D-glutamate ligase; Water

Reactions among these elements
1. Adenosine triphosphate + L-Glutamic acid + Ammonia => Adenosine diphosphate + Phosphate + L-Glutamine; catalyst: Glutamine synthetase
2. Adenosine triphosphate + L-Glutamine + Ammonia => Adenosine diphosphate + Phosphate + L-Glutamine; catalyst: glutamine synthetase
3. L-Glutamic acid + Adenosine triphosphate + Ammonium => L-Glutamine + Hydrogen Ion + Adenosine diphosphate + Phosphate; catalyst: glutamine synthetase
4. L-Glutamic acid <=> D-Glutamic acid; catalyst: glutamate racemase